DTTP biosynthesis in Marinimicrobium koreense

Class: Pyrimidine metabolism. Proteins placed by automatic annotation (unreviewed entries).

Member: thymidylate synthase (EC 2.1.1.45). Genes: thyA (EDC38_2008, A0A3N1NNS6)
  dUMP + (6R)-5,10-methylene-5,6,7,8-tetrahydrofolate = 7,8-dihydrofolate + dTMP [RHEA:12104]
